One subsystem of 2763655.3 (emmamglass/ProbioticsAndWomensHealth), a genome-scale metabolic model of Gehongia tenuis: 5 reactions and 15 genes.
The model file names no subsystems; reactions are grouped by the subsystem or pathway that their identifiers have in BiGG, VMH, KEGG or MetaCyc, so a group may be only a fragment of its pathway.
Gene identifiers with a prefix, such as mup:A0256_12720, appear to be sequence matches in KEGG and can belong to other species.

reaction | equation | compartment | EC | gene rule | PMID
D-Chiro-Inositol:Nad+ Oxidoreductase | (+)-chiro-inositol + NAD <-> (2R,3R,4S,5S,6R)-2,3,4,5,6-pentahydroxycyclohexanone + NADH + H+ | cytosol | 1.1.1.18, 1.1.1.369 | mup:A0256_12720 or paej:H70737_09840 or psyh:D0S48_10475 | -
2,4,6/3,5-pentahydroxycyclohexanone 2-isomerase | (2R,3R,4S,5S,6R)-2,3,4,5,6-pentahydroxycyclohexanone <-> 2-Inosose | cytosol | 5.3.99.-, 5.3.99.11 | taz:TREAZ_2566 | -
2,4,6/3,5-Pentahydroxycyclohexanone hydro-lyase | 2-Inosose -> DKDI + H2O | cytosol | 4.2.1.44 | abas:ACPOL_3408 or cohn:KCTCHS21_33960 or taz:TREAZ_1660 or vas:GT360_18695 or srz:AXX16_2803 or ipo:Ilyop_2124 or phl:KKY_2597 or abae:CL176_02675 | -
scyllo-inositol:NADP+ oxidoreductase | scyllo-Inositol + NADP <-> NADPH + H+ + 2-Inosose | cytosol | 1.1.1.-, 1.1.1.371 | ruk:A4V00_00685 or liv:LIV_2148 | -
5-Deoxy-Glucuranate Isomerase | 5-Deoxy glucuronic acid <-> DKH | cytosol | 5.3.1.- | mas:Mahau_2737 | -

Subsystem: Inositol phosphate metabolism